Organism: Rattus norvegicus

Inferred computationally, by protein orthology, from the curated human pathway; names of forms and residue numbers follow that pathway's proteins.

Steps, following the curated links (steps without a link are placed after those that make their inputs):

Step 1: DHX9 binds DNA
Inputs: Unmethylated CpG DNA + DHX9
Outputs: DHX9:CpG
Compartment: cytosol
Where:
  DHX9:CpG = complex of Unmethylated CpG DNA, DHX9
Evidence (PubMed): 20696886
Followed by: step 3

Step 2: DHX36 binds DNA
Inputs: Unmethylated CpG DNA + DHX36
Outputs: DHX36:CpG
Compartment: cytosol
Where:
  DHX36:CpG = complex of Unmethylated CpG DNA, DHX36
Evidence (PubMed): 20696886
Followed by: step 3

Step 3: DHX36 or DHX9 binds MyD88
Inputs: 2 MYD88 + DHX9/DHX36:CpG
Outputs: DHX9/DHX36:CpG:MyD88
Compartment: cytosol
Where:
  DHX9/DHX36:CpG = any of DHX36:CpG, DHX9:CpG
  DHX9/DHX36:CpG:MyD88 = any of DHX36:CpG:MyD88, DHX9:CpG:MyD88
  DHX36:CpG:MyD88 = complex of MYD88, DHX36:CpG
  DHX9:CpG:MyD88 = complex of MYD88, DHX9:CpG
Evidence (PubMed): 20696886

Step 4: p-IRF7:p-IRF7 translocates to the nucleus
Inputs: p-2S-IRF7:p-2S-IRF7 [cytosol]
Outputs: 2xp-S477,S479-IRF7 [nucleoplasm]
Activated by: DHX36:CpG:MyD88 [cytosol]
Where:
  p-2S-IRF7:p-2S-IRF7 = complex of 2 phospho-Irf7
  phospho-Irf7: with O-phospho-L-serine at 477, O-phospho-L-serine at 479
  2xp-S477,S479-IRF7 = complex of 2 phospho-Irf7
Evidence (PubMed): 11073981, 20696886, 20043992
Follows, from another pathway: Dimerization of p-IRF7

Step 5: NFkB complex translocates from the cytosol to the nucleus
Inputs: NFKB1(1-433), NFKB2(1-454):RELA [cytosol]
Outputs: NFKB1(1-433), NFKB2(1-454):RELA [nucleoplasm]
Activated by: DHX9:CpG:MyD88 [cytosol]
Where:
  NFKB1(1-433), NFKB2(1-454):RELA = complex of NFkB, RELA
  NFkB = any of NFKB1(1-433), NFKB2(1-454) homologue Q5U2Z4
Evidence (PubMed): 19590578, 20696886, 15145317, 16056267
Follows, from another pathway: Active IKK Complex phosphorylates NF-kappa-B inhibitor

Genes (7): Dhx36, Dhx9, Irf7, Myd88, Nfkb1, Q5U2Z4, Rela

Pathway: DEx/H-box helicases activate type I IFN and inflammatory cytokines production
Reactome R-RNO-3134963

Part of: Cytosolic sensors of pathogen-associated DNA

Evidence (PubMed): 20696886